Dimethylallyl diphosphate biosynthesis in Aquisalinus flavus

Class: Isoprenoid biosynthesis. Proteins placed by automatic annotation (unreviewed entries).

Sub-pathway: dimethylallyl diphosphate from (2E)-4-hydroxy-3-methylbutenyl diphosphate
Step 1 of 1: 4-hydroxy-3-methylbut-2-enyl diphosphate reductase (EC 1.17.7.4). Genes: ispH (GCM10011342_19240, A0A8J2V1Q7)
  isopentenyl diphosphate + 2 oxidized [2Fe-2S]-[ferredoxin] + H2O = (2E)-4-hydroxy-3-methylbut-2-enyl diphosphate + 2 reduced [2Fe-2S]-[ferredoxin] + 2 H(+) [RHEA:24488]
  dimethylallyl diphosphate + 2 oxidized [2Fe-2S]-[ferredoxin] + H2O = (2E)-4-hydroxy-3-methylbut-2-enyl diphosphate + 2 reduced [2Fe-2S]-[ferredoxin] + 2 H(+) [RHEA:24825]
